# Cell division > cell cycle organisation > cell cycle control > CYCLIN regulatory protein activities > regulatory protein *(CYCL)

Organism: Solanum tuberosum
Source: MapMan bin assignment (Mercator4 v7, UniTato)

Genes assigned to this bin (2):
- Soltu.DM.04G035590
- Soltu.DM.01G037780

Identifier: 12.2.1.1.8
Parent bin: Cell division > cell cycle organisation > cell cycle control > CYCLIN regulatory protein activities
